# Arginine and proline metabolism - Paraflavitalea soli
KEGG pathway pseg00330
Organism: Paraflavitalea soli (Prokaryotes > Bacteria > Bacteroidota > Paraflavitalea)
Derived from the reference map by orthology, which does not show that the pathway is active here.
Class: Metabolism > Amino acid metabolism

[Proline metabolism (module M00972, complete in this genome)]
(1) L-Ornithine <=> L-Glutamate 5-semialdehyde. L-Ornithine + 2-Oxoglutarate <=> L-Glutamate 5-semialdehyde + L-Glutamate (R00667, EC 2.6.1.13). Catalysed by ornithine--oxo-acid transaminase: rocD (D3H65_01865).
(2) L-Glutamate 5-semialdehyde <=> (S)-1-Pyrroline-5-carboxylate. L-Glutamate 5-semialdehyde <=> (S)-1-Pyrroline-5-carboxylate + H2O (R03314). Non-enzymatic.
(3) (S)-1-Pyrroline-5-carboxylate <=> L-Proline. L-Proline + NAD+ <=> (S)-1-Pyrroline-5-carboxylate + NADH + H+ (R01248, EC 1.5.1.2). Catalysed by pyrroline-5-carboxylate reductase: proC (D3H65_14785). Alternatively: L-Proline + NADP+ <=> (S)-1-Pyrroline-5-carboxylate + NADPH + H+ (R01251, EC 1.5.1.2). Catalysed by pyrroline-5-carboxylate reductase: proC.
(4) L-Proline => (S)-1-Pyrroline-5-carboxylate. L-Proline + Quinone <=> (S)-1-Pyrroline-5-carboxylate + Hydroquinone (R01253, EC 1.5.5.2). Catalysed by proline dehydrogenase: D3H65_31475.

[Proline biosynthesis, glutamate => proline (module M00015, complete in this genome)]
(1) L-Glutamate => L-Glutamyl 5-phosphate. ATP + L-Glutamate <=> ADP + L-Glutamyl 5-phosphate (R00239, EC 2.7.2.11). Catalysed by glutamate 5-kinase: proB (D3H65_00150).
(2) L-Glutamyl 5-phosphate => L-Glutamate 5-semialdehyde. L-Glutamate 5-semialdehyde + Orthophosphate + NADP+ <=> L-Glutamyl 5-phosphate + NADPH + H+ (R03313, EC 1.2.1.41). Catalysed by glutamate-5-semialdehyde dehydrogenase: D3H65_00145.
(3) L-Glutamate 5-semialdehyde <=> (S)-1-Pyrroline-5-carboxylate. L-Glutamate 5-semialdehyde <=> (S)-1-Pyrroline-5-carboxylate + H2O (R03314). Non-enzymatic.
(4) (S)-1-Pyrroline-5-carboxylate <=> L-Proline. Reaction R01251 (proC), as in step 3 of module M00972.

[Polyamine biosynthesis, arginine => agmatine => putrescine => spermidine (module M00133, partly present)]
(1) L-Arginine => Agmatine. L-Arginine <=> Agmatine + CO2 (R00566, EC 4.1.1.19). Catalysed by arginine decarboxylase: D3H65_12830.
(2) Agmatine => Putrescine. Agmatine + H2O <=> Putrescine + Urea (R01157, EC 3.5.3.11). Catalysed by agmatinase: D3H65_03220.
(3) New starting compound: S-Adenosyl-L-methionine => S-Adenosylmethioninamine. Reaction R00178. No gene is listed for this step.
(4) S-Adenosylmethioninamine + Putrescine => Spermidine. Reaction R01920. No gene is listed for this step.

[GABA biosynthesis, eukaryotes, putrescine => GABA (module M00135, partly present)]
(1) Putrescine => N-Acetylputrescine. Reaction R01156. No gene is listed for this step.
(2) N-Acetylputrescine => N4-Acetylaminobutanal. N-Acetylputrescine + H2O + Oxygen <=> N4-Acetylaminobutanal + Ammonia + Hydrogen peroxide (R04025, EC 1.4.3.4). Catalysed by monoamine oxidase: D3H65_12455.
(3) N4-Acetylaminobutanal => 4-Acetamidobutanoate. N4-Acetylaminobutanal + NAD+ + H2O <=> 4-Acetamidobutanoate + NADH + H+ (R05050, EC 1.2.1.3). Catalysed by aldehyde dehydrogenase (NAD+): D3H65_21635, D3H65_00675.
(4) 4-Acetamidobutanoate => 4-Aminobutanoate. Reaction R01987. No gene is listed for this step.

[Further reactions]
* L-Glutamate 5-semialdehyde => L-Glutamate. L-Glutamate 5-semialdehyde + NADP+ + H2O <=> L-Glutamate + NADPH + H+ (R13148, EC 1.2.1.88). Catalysed by 1-pyrroline-5-carboxylate dehydrogenase: pruA (D3H65_13535).
* Agmatine => N-Carbamoylputrescine. Agmatine + H2O <=> N-Carbamoylputrescine + Ammonia (R01416, EC 3.5.3.12). Catalysed by agmatine deiminase: D3H65_14260.
* N-Carbamoylputrescine => Putrescine. N-Carbamoylputrescine + H2O <=> Putrescine + CO2 + Ammonia (R01152, EC 3.5.1.53). Catalysed by N-carbamoylputrescine amidase: D3H65_14265.
* 4-Aminobutyraldehyde => 4-Aminobutanoate. 4-Aminobutyraldehyde + NADP+ + H2O <=> 4-Aminobutanoate + NADPH + H+ (R01986, EC 1.2.1.3). Catalysed by aldehyde dehydrogenase (NAD+): D3H65_21635, D3H65_00675.
* 4-Aminobutyraldehyde => 4-Aminobutanoate. 4-Aminobutyraldehyde + NAD+ + H2O <=> 4-Aminobutanoate + NADH + H+ (R02549, EC 1.2.1.3). Catalysed by aldehyde dehydrogenase (NAD+): D3H65_21635, D3H65_00675.
* L-Glutamate 5-semialdehyde => L-Glutamate. L-Glutamate 5-semialdehyde + NAD+ + H2O <=> L-Glutamate + NADH + H+ (R00245, EC 1.2.1.88). Catalysed by 1-pyrroline-5-carboxylate dehydrogenase: pruA.
* (S)-1-Pyrroline-5-carboxylate => L-Glutamate. (S)-1-Pyrroline-5-carboxylate + NAD+ + 2 H2O <=> L-Glutamate + NADH + H+ (R00707, EC 1.2.1.88). Catalysed by 1-pyrroline-5-carboxylate dehydrogenase: pruA.
* L-1-Pyrroline-3-hydroxy-5-carboxylate => Hydroxyproline. Hydroxyproline + NAD+ <=> L-1-Pyrroline-3-hydroxy-5-carboxylate + NADH + H+ (R03291, EC 1.5.1.2). Catalysed by pyrroline-5-carboxylate reductase: proC.
* L-1-Pyrroline-3-hydroxy-5-carboxylate => Hydroxyproline. Hydroxyproline + NADP+ <=> L-1-Pyrroline-3-hydroxy-5-carboxylate + NADPH + H+ (R03293, EC 1.5.1.2). Catalysed by pyrroline-5-carboxylate reductase: proC.
* L-4-Hydroxyglutamate semialdehyde => L-erythro-4-Hydroxyglutamate. L-erythro-4-Hydroxyglutamate + NADH + H+ <=> L-4-Hydroxyglutamate semialdehyde + NAD+ + H2O (R05051, EC 1.2.1.88). Catalysed by 1-pyrroline-5-carboxylate dehydrogenase: pruA.
* L-erythro-4-Hydroxyglutamate => (4R)-4-Hydroxy-2-oxoglutarate. L-erythro-4-Hydroxyglutamate + 2-Oxoglutarate <=> (4R)-4-Hydroxy-2-oxoglutarate + L-Glutamate (R05052, EC 2.6.1.1). Catalysed by aspartate aminotransferase: D3H65_05190, D3H65_24475, D3H65_16620.
* L-1-Pyrroline-3-hydroxy-5-carboxylate => L-erythro-4-Hydroxyglutamate. L-1-Pyrroline-3-hydroxy-5-carboxylate + NAD+ + 2 H2O <=> L-erythro-4-Hydroxyglutamate + NADH + H+ (R04444, EC 1.2.1.88). Catalysed by 1-pyrroline-5-carboxylate dehydrogenase: pruA.
* L-1-Pyrroline-3-hydroxy-5-carboxylate => L-erythro-4-Hydroxyglutamate. L-1-Pyrroline-3-hydroxy-5-carboxylate + NADP+ + 2 H2O <=> L-erythro-4-Hydroxyglutamate + NADPH + H+ (R04445, EC 1.2.1.88). Catalysed by 1-pyrroline-5-carboxylate dehydrogenase: pruA.

[Modules complete in this genome]
* Proline biosynthesis, glutamate => proline (M00015)
* Proline degradation, proline => glutamate (M00970)
* Proline metabolism (M00972)
